# Limonene and pinene degradation - Microlunatus phosphovorus
KEGG pathway mph00903
Organism: Microlunatus phosphovorus (Prokaryotes > Bacteria > Actinomycetota > Microlunatus)
Genes are placed on KEGG's reference pathway by orthology. The organism may not use every step.
Class: Metabolism > Metabolism of terpenoids and polyketides

[Reactions]
  Perillyl aldehyde => Perillic acid. Perillyl aldehyde + H2O + NAD+ <=> Perillic acid + NADH + H+ (R06366, EC 1.2.1.3). Catalysed by aldehyde dehydrogenase (NAD+): MLP_38330.
